Organism: Populus trichocarpa
Source: MapMan bin assignment (PLAZA 5.0)

Subunit A (1):
- LOC7491584 (DNA gyrase subunit A, chloroplastic/mitochondrial)

Subunit B (2):
LOC7496079, LOC7458923

MapMan bin: Cell cycle organisation > organellar DNA replication > DNA gyrase complex
Identifier: 13.5.3
Parent bin: Cell cycle organisation > organellar DNA replication
Child terms with annotated genes: Cell cycle organisation > organellar DNA replication > DNA gyrase complex > subunit A (1); Cell cycle organisation > organellar DNA replication > DNA gyrase complex > subunit B (2)
